Organism: Pandoraea communis. Proteins placed by automatic annotation (unreviewed entries).

Sub-pathway: CMP-3-deoxy-D-manno-octulosonate from 3-deoxy-D-manno-octulosonate and CTP
Step 1 of 1: 3-deoxy-manno-octulosonate cytidylyltransferase (EC 2.7.7.38). Genes: kdsB (PCO31111_01636, A0A5E4TZ98)
  3-deoxy-alpha-D-manno-oct-2-ulosonate + CTP = CMP-3-deoxy-beta-D-manno-octulosonate + diphosphate [RHEA:23448]

Pathway: CMP-3-deoxy-D-manno-octulosonate biosynthesis (nucleotide-sugar biosynthesis) in Pandoraea communis.
